D3ZR02
Organism: Rattus norvegicus (translated from human by orthology)
Evidence: text mining, prediction, high-throughput screens or automatic expansion of pathway diagrams; not curated as such by hand
Identifier: D3ZR02

Text-mined or predicted regulation:
1. Phosphorylation at Ser269 by Csnk2a2 [KEA; PMID 17570479]